Organism: Dissulfurirhabdus thermomarina. Proteins placed by automatic annotation (unreviewed entries).

Sub-pathway: CoA from (R)-pantothenate
Step 1 of 5: pantothenate kinase (EC 2.7.1.33). Genes: coaX (G3N55_11220, A0A6N9TQR7)
  (R)-pantothenate + ATP = (R)-4'-phosphopantothenate + ADP + H(+) [RHEA:16373]
Step 3 of 5: phosphopantothenoylcysteine decarboxylase (EC 4.1.1.36); phosphopantothenate--cysteine ligase (CTP) (EC 6.3.2.5). Genes: coaBC (G3N55_00705, A0A6N9TJD6)
  N-[(R)-4-phosphopantothenoyl]-L-cysteine + H(+) = (R)-4'-phosphopantetheine + CO2 [RHEA:16793]
  (R)-4'-phosphopantothenate + L-cysteine + CTP = N-[(R)-4-phosphopantothenoyl]-L-cysteine + CMP + diphosphate + H(+) [RHEA:19397]
Step 4 of 5: pantetheine-phosphate adenylyltransferase (EC 2.7.7.3). Genes: coaD (G3N55_00595, A0A6N9TJT8)
  (R)-4'-phosphopantetheine + ATP + H(+) = 3'-dephospho-CoA + diphosphate [RHEA:19801]
Step 5 of 5: dephospho-CoA kinase (EC 2.7.1.24). Genes: coaE (G3N55_09895, A0A6N9TPE9)
  3'-dephospho-CoA + ATP = ADP + CoA + H(+) [RHEA:18245]

Pathway: coenzyme A biosynthesis (cofactor biosynthesis) in Dissulfurirhabdus thermomarina.
